Organism: Oryza barthii

Inferred computationally, by protein orthology, from the curated rice pathway; names of forms and residue numbers follow that pathway's proteins.

Steps in order:

Step 1: L-serine->ethanolamine+CO2
Inputs: L-Ser
Outputs: ETA + CO2
Compartment: cytosol
Catalysed by: Serine decarboxylase, carboxy-lyase activity (EC 4.1.1)
Where:
  L-Ser = L-serine zwitterion
  ETA = ethanolaminium(1+)
  Serine decarboxylase = any of OBART10G00290, OBART02G19630
Leads to: step 2

Step 2: ethanolamine+ATP->phosphoryl-ethanolamine+ADP
Inputs: ETA + ATP
Outputs: PETA + ADP
Compartment: cytosol
Catalysed by: Ethanolamine kinase, ethanolamine kinase activity (EC 2.7.1.82)
Where:
  PETA = O-phosphoethanolamine
  Ethanolamine kinase = any of OBART05G23950, OBART01G28950, OBART09G11580
Leads to: step 3

Step 3: phosphoryl-ethanolamine+SAM->N-methylethanolamine phosphate+SAH
Inputs: PETA + AdoMet
Outputs: N-methylethanolamine phosphate + AdoHcy
Compartment: cytosol
Where:
  AdoMet = S-adenosyl-L-methionine zwitterion
  AdoHcy = S-adenosyl-L-homocysteine zwitterion
Leads to: step 4

Step 4: N-methylethanolamine phosphate+SAM->N-dimethylethanolamine phosphate+SAH
Inputs: N-methylethanolamine phosphate + AdoMet
Outputs: N,N-dimethylethanolamine phosphate + AdoHcy
Compartment: cytosol
Catalysed by: Phosphoethanolamine N-methyltransferase, phosphoethanolamine N-methyltransferase activity (EC 2.1.1.103)
Where:
  Phosphoethanolamine N-methyltransferase = any of OBART05G24750, OBART01G27490
Leads to: step 5

Step 5: N-dimethylethanolamine phosphate+SAM->phosphoryl-choline+SAH
Inputs: N,N-dimethylethanolamine phosphate + AdoMet
Outputs: ChoP + AdoHcy
Compartment: cytosol
Where:
  ChoP = phosphocholine

Members (7): OBART01G27490, OBART01G28950, OBART02G19630, OBART05G23950, OBART05G24750, OBART09G11580, OBART10G00290

These steps make up the pathway: Choline biosynthesis I
Plant Reactome R-OBA-1119556; GO: choline biosynthetic process (GO:0042425)

Parent pathway: Fatty acid and lipid metabolism